EMBL GEMs Actinoplanes philippinensis DSM 43019: Histidine metabolism
Organism: Actinoplanes philippinensis DSM 43019
17 reactions and 21 genes.
The model file names no subsystems; reactions are grouped by the subsystem or pathway that their identifiers have in BiGG, VMH, KEGG or MetaCyc, so a group may be only a fragment of its pathway.

1. Allantoate amidinohydrolase  reversible, EC 3.5.3.4
   Allantoate + H2O ⇌ (-)-Ureidoglycolate + Urea  (cytosol)
   Genes: WP_093614079.1 or WP_093620276.1

2. Phosphoribosylpyrophosphate synthetase, EC 2.7.6.1
   ATP + Alpha-D-Ribose 5-phosphate ⇌ AMP + H+ + 5-Phospho-alpha-D-ribose 1-diphosphate  (cytosol)
   Genes: WP_093614276.1 or WP_093619313.1

3. ATP phosphoribosyltransferase, EC 2.4.2.17
   ATP + 5-Phospho-alpha-D-ribose 1-diphosphate → Diphosphate + 1-(5-Phosphoribosyl)-ATP  (cytosol)
   Genes: WP_093614691.1

4. Phosphoribosyl-ATP pyrophosphatase, EC 3.6.1.31
   H2O + 1-(5-Phosphoribosyl)-ATP → H+ + Diphosphate + 1-(5-Phosphoribosyl)-AMP  (cytosol)
   Genes: WP_093613784.1

5. Phosphoribosyl-AMP cyclohydrolase, EC 3.5.4.19
   H2O + 1-(5-Phosphoribosyl)-AMP → 1-(5-Phosphoribosyl)-5-[(5-phosphoribosylamino)methylideneamino]imidazole-4-carboxamide  (cytosol)
   Genes: WP_093610551.1

6. 1-(5-phosphoribosyl)-5-[(5-phosphoribosylamino)methylideneamino)imidazole-4-carboxamide isomerase, EC 5.3.1.16
   1-(5-Phosphoribosyl)-5-[(5-phosphoribosylamino)methylideneamino]imidazole-4-carboxamide ⇌ 5-[(5-phospho-1-deoxyribulos-1-ylamino)methylideneamino]-1-(5-phosphoribosyl)imidazole-4-carboxamide  (cytosol)
   Genes: WP_093610577.1

7. Imidazole-glycerol-3-phosphate synthase, EC 4.1.3.-
   L-Glutamine + 5-[(5-phospho-1-deoxyribulos-1-ylamino)methylideneamino]-1-(5-phosphoribosyl)imidazole-4-carboxamide → 5-Amino-1-(5-Phospho-D-ribosyl)imidazole-4-carboxamide + D-erythro-1-(Imidazol-4-yl)glycerol 3-phosphate + L-Glutamate + H+  (cytosol)
   Genes: WP_093610573.1

8. Imidazoleglycerol-phosphate dehydratase, EC 4.2.1.19
   D-erythro-1-(Imidazol-4-yl)glycerol 3-phosphate → H2O + 3-(Imidazol-4-yl)-2-oxopropyl phosphate  (cytosol)
   Genes: WP_093610583.1

9. Histidinol-phosphate transaminase, EC 2.6.1.9
   L-Glutamate + 3-(Imidazol-4-yl)-2-oxopropyl phosphate → 2-Oxoglutarate + L-Histidinol phosphate  (cytosol)
   Genes: WP_093610585.1 or WP_093619461.1 or WP_093620384.1

10. Histidinol-phosphatase, EC 3.1.3.15
   H2O + L-Histidinol phosphate → L-Histidinol + Phosphate  (cytosol)
   Genes: WP_093610390.1 or WP_093616106.1

11. Histidinol dehydrogenase, EC 1.1.1.23
   H2O + L-Histidinol + 2 Nicotinamide adenine dinucleotide → 3 H+ + L-Histidine + 2 Nicotinamide adenine dinucleotide - reduced  (cytosol)
   Genes: WP_093610587.1

12. Histidase r, EC 4.3.1.3
   L-Histidine → Ammonium + Urocanate  (cytosol)
   Genes: WP_093617987.1 or WP_093620878.1

13. Urocanase, EC 4.2.1.49
   H2O + Urocanate → 4-Imidazolone-5-propanoate  (cytosol)
   Genes: WP_093620277.1

14. Imidazolonepropionase, EC 3.5.2.7
   H2O + 4-Imidazolone-5-propanoate → H+ + N-Formimidoyl-L-glutamate  (cytosol)
   Genes: WP_093620274.1

15. Formimidoylglutamase, EC 3.5.3.8
   H+ + H2O + N-Formimidoyl-L-glutamate → L-Glutamate + Formamide  (cytosol)

16. FORGLUIH, EC 3.5.3.13
   2 H+ + H2O + N-Formimidoyl-L-glutamate → Ammonia + N-Formyl-L-glutamate  (cytosol)
   Genes: WP_093620275.1

17. N-Formyl-L-glutamate amidohydrolase, EC 3.5.1.68
   H2O + N-Formyl-L-glutamate → Formate + L-Glutamate + 2 H+  (cytosol)

Genes: WP_093614079.1, WP_093620276.1, WP_093614691.1, WP_093620275.1, WP_093617987.1, WP_093620878.1, WP_093610587.1, WP_093610390.1, WP_093616106.1, WP_093610585.1, WP_093619461.1, WP_093620384.1, WP_093610573.1, WP_093610583.1, WP_093620274.1, WP_093610551.1, WP_093613784.1, WP_093610577.1, WP_093614276.1, WP_093619313.1, WP_093620277.1